L-leucine biosynthesis in Marinobacter orientalis

Class: Amino-acid biosynthesis. Proteins placed by automatic annotation (unreviewed entries).

Sub-pathway: L-leucine from 3-methyl-2-oxobutanoate
Step 1 of 4: 2-isopropylmalate synthase (EC 2.3.3.13). Genes: leuA (HIU99_09900, A0A7Y0WSK3), leuA (HIU99_10285, A0A7Y0WSP2)
  3-methyl-2-oxobutanoate + acetyl-CoA + H2O = (2S)-2-isopropylmalate + CoA + H(+) [RHEA:21524]
Step 2 of 4: 3-isopropylmalate dehydratase (EC 4.2.1.33). Genes: leuC (HIU99_08990, A0A7Y0RCJ0), leuD (HIU99_08985, A0A7Y0RCJ7)
  (2R,3S)-3-isopropylmalate = (2S)-2-isopropylmalate [RHEA:32287]
Step 3 of 4: 3-isopropylmalate dehydrogenase (EC 1.1.1.85). Genes: leuB (HIU99_08980, A0A7Y0RCJ6)
  (2R,3S)-3-isopropylmalate + NAD(+) = 4-methyl-2-oxopentanoate + CO2 + NADH [RHEA:32271]
Step 4 of 4: branched-chain-amino-acid transaminase (EC 2.6.1.42). Genes: ilvE (HIU99_17120, A0A7Y0WTX0)
  L-isoleucine + 2-oxoglutarate = (S)-3-methyl-2-oxopentanoate + L-glutamate [RHEA:24801]
  L-leucine + 2-oxoglutarate = 4-methyl-2-oxopentanoate + L-glutamate [RHEA:18321]
  L-valine + 2-oxoglutarate = 3-methyl-2-oxobutanoate + L-glutamate [RHEA:24813]
